A KEGG organism pathway
Organism: Nakaseomyces glabratus (Eukaryotes > Fungi > Ascomycetes > Saccharomycetes)
Projected from a reference pathway through KEGG orthologs, so not all of it need apply to this organism.

[Interactions and regulation (reference wiring, genes placed by orthology)]
  GVI51_K01463 activates GVI51_H02959 by phosphorylation.
  GVI51_H02959 dissociates from the complex of GVI51_J01001 + GVI51_F06897.
  The complex of GVI51_J01001 + GVI51_F06897 activates the complex of GVI51_J01001 + GVI51_F06897 + GVI51_G06743 + GVI51_H08107.
  The complex of GVI51_J01001 + GVI51_F06897 + GVI51_G06743 + GVI51_H08107 inhibits the complex of GVI51_J06083 group (GVI51_J06083, GVI51_M04147, GVI51_C01661, GVI51_B01727, GVI51_K08965, GVI51_L09801, GVI51_I02079, GVI51_H07711, GVI51_I04323, SWM1) + GVI51_F06897.
  The complex of GVI51_J06083 group + GVI51_F06897 inhibits GVI51_A00473 by ubiquitination.
  The complex of GVI51_G09031 + MEC3 + GVI51_J07073 binds GVI51_L11913.
  The complex of GVI51_G09031 + MEC3 + GVI51_J07073 activates GVI51_C00297.
  GVI51_L11913 activates GVI51_C00297.
  GVI51_F05841/MCM1 induces expression of GVI51_M11957.
  GVI51_F05841/MCM1 binds GVI51_G07073.
  GVI51_G07073 represses expression of GVI51_M11957.
  GVI51_J04125/GVI51_K04015 activates GVI51_I05929 by phosphorylation.
  GVI51_I05929 inhibits the complex of GVI51_H07447 + GVI51_I05621.
  The complex of GVI51_H07447 + GVI51_I05621 inhibits GVI51_L13167 and GVI51_K05489 by phosphorylation.
  The complex of GVI51_H07447 + GVI51_I05621 activates SWI6 by phosphorylation.
  GVI51_K05489 inhibits the complex of SWI6 + SWI4 and the complex of SWI6 + GVI51_D00891.
  The complex of SWI6 + SWI4 induces expression of GVI51_I05621.
  The complex of SWI6 + SWI4 represses expression of GVI51_G07073.
  The complex of SWI6 + GVI51_D00891 induces expression of GVI51_D04587.
  GVI51_L13167 inhibits the complex of GVI51_H07447 + GVI51_D04587.
  The complex of GVI51_H07447 + GVI51_D04587 activates GVI51_K00451 by phosphorylation.
  GVI51_K00451 binds GVI51_L11209 group (GVI51_L11209, GVI51_H10131, GVI51_D03025, GVI51_I08217, GVI51_J07887, GVI51_L12903).
  GVI51_L11209 group binds GVI51_F04565 group (GVI51_F04565, GVI51_M05357, GVI51_K02277, GVI51_J04279, GVI51_L01177, GVI51_J06281).
  GVI51_F04565 group binds GVI51_I01287.
  GVI51_I01287 binds GVI51_K00451.
  The complex of CBF3D/CDC53/RBX1 + GVI51_L02409 inhibits GVI51_L13167, GVI51_I05929 and GVI51_K00451 by ubiquitination.
  The complex of CBF3D/CDC53/RBX1 + GVI51_M09097 inhibits GVI51_I05621 by ubiquitination.
  The complex of GVI51_I08745 + GVI51_H08107 activates GVI51_F06897 by phosphorylation.
  The complex of GVI51_G06743 + GVI51_H08107 activates the complex of GVI51_J01001 + GVI51_F06897 + GVI51_G06743 + GVI51_H08107.
  The complex of GVI51_J08261 + GVI51_C00297 activates GVI51_B00165, GVI51_M02145 and GVI51_I09361 by phosphorylation.
  GVI51_M02145 activates DUN1 by phosphorylation.
  DUN1 inhibits GVI51_B04807/GVI51_H03531, CYC8 and TUP1/GVI51_E00341.
  GVI51_B00165 activates GVI51_M02145.
  The complex of GVI51_H07447 + GVI51_M11957 activates SWI6 by phosphorylation.
  The complex of GVI51_H07447 + GVI51_M11957 acts indirectly on the complex of PHO85 + GVI51_E02013/GVI51_J06171/GVI51_J09163.
  The complex of GVI51_H07447 + GVI51_M11957 inhibits GVI51_K05489 by phosphorylation.
  The complex of GVI51_F06897 + GVI51_J06083 group inhibits GVI51_D04587 by ubiquitination.
  GVI51_K12331 activates the complex of GVI51_H07447 + GVI51_D04565/GVI51_M10945 by phosphorylation.
  GVI51_F05599 activates GVI51_H07447 by dephosphorylation.
  GVI51_C00319 binds GVI51_H07447.
  GVI51_G03091 inhibits the complex of GVI51_H02585 + GVI51_F01837 + GVI51_C04191 + GVI51_I05071.
  GVI51_G03091 activates GVI51_I10681.
  GVI51_I10681 inhibits the complex of GVI51_L06039 + TPD3/GVI51_H06127/PPH21.
  The complex of GVI51_L06039 + TPD3/GVI51_H06127/PPH21 activates GVI51_H02563 by dephosphorylation.
  GVI51_H02563 inhibits GVI51_I08921.
  GVI51_I08921 activates GVI51_A00473 and GVI51_L13167 by dephosphorylation.
  GVI51_L13167 inhibits the complex of GVI51_H07447 + GVI51_D04565/GVI51_M10945.
  GVI51_J11451 inhibits the complex of GVI51_D05995 + GVI51_F05973 by phosphorylation.
  The complex of GVI51_D05995 + GVI51_F05973 inhibits TEM1.
  TEM1 activates GVI51_C04763.
  GVI51_C04763 activates GVI51_B04081/GVI51_G02915 by phosphorylation.
  GVI51_G06061 activates TEM1.
  PHO81 inhibits the complex of PHO85 + PHO80.
  PHO81 is linked to Orthophosphate (relation type not given).
  GVI51_M11517 binds GVI51_F04565 group.
  The complex of GVI51_E04301 + GVI51_K01661 activates GVI51_F04565 group by phosphorylation.
  The complex of CBF3D/CDC53/RBX1 + MET30 inhibits GVI51_K00539 by ubiquitination.
  GVI51_K00539 inhibits the complex of GVI51_H07447 + GVI51_D04565/GVI51_M10945 by phosphorylation.
  The complex of GVI51_K08371 + GVI51_C00341 inhibits GVI51_K00539 by phosphorylation.
  GVI51_K05555 inhibits GVI51_K00539 by phosphorylation.
  The complex of GVI51_J06083 group + GVI51_A00473 inhibits GVI51_J11451 and GVI51_D04565/GVI51_M10945 by ubiquitination.
  GVI51_J11451 inhibits GVI51_K00539 by phosphorylation.
  GVI51_B01639 inhibits GVI51_H02563.
  The complex of GVI51_B04081/GVI51_G02915 + GVI51_G02673 activates GVI51_I08921 by phosphorylation.

[Genes]
  GVI51_M11957 (2891413): uncharacterized protein [K06646]
  GVI51_H07447 (2888771): uncharacterized protein [K04563; EC 2.7.11.22]
  SWI4 (2886354): SWI4 [K06649]
  SWI6 (2886552): SWI6 [K06648]
  GVI51_I05621 (2889222): uncharacterized protein [K06650]
  GVI51_L13167 (2890594): uncharacterized protein [K03085]
  GVI51_D00891 (2887188): uncharacterized protein [K06647]
  GVI51_D04587 (2887087): uncharacterized protein [K06651]
  GVI51_K00451 (2890231): uncharacterized protein [K02213]
  GVI51_L11209 (2890957): uncharacterized protein [K02603]
  GVI51_H10131 (2888758): uncharacterized protein [K02604]
  GVI51_D03025 (2887027): uncharacterized protein [K02605]
  GVI51_I08217 (2889405): uncharacterized protein [K02606]
  GVI51_J07887 (2889863): uncharacterized protein [K02607]
  GVI51_L12903 (2890582): uncharacterized protein [K02608]
  GVI51_J04279 (2889637): uncharacterized protein [K02540; EC 5.6.2.3]
  GVI51_L01177 (2890875): uncharacterized protein [K02541; EC 5.6.2.3]
  GVI51_K02277 (2890308): uncharacterized protein [K02212; EC 5.6.2.3]
  GVI51_F04565 (2887863): uncharacterized protein [K02209; EC 5.6.2.3]
  GVI51_J06281 (2889537): uncharacterized protein [K02542; EC 5.6.2.3]
  GVI51_M05357 (2891629): uncharacterized protein [K02210; EC 5.6.2.3]
  GVI51_I01287 (2888958): uncharacterized protein [K12414]
  GVI51_K01661 (2890030): uncharacterized protein [K02214; EC 2.7.11.1]
  GVI51_E04301 (2887460): uncharacterized protein [K02309]
  GVI51_M11517 (2891412): uncharacterized protein [K06628]
  GVI51_F05841 (2887697): uncharacterized protein [K12412]
  MCM1 (2889399): MCM1 [K12412]
  GVI51_G07073 (2888174): uncharacterized protein [K12411]
  GVI51_K05489 (2890464): uncharacterized protein [K12413]
  GVI51_J04125 (2889654): uncharacterized protein [K04371; EC 2.7.11.24]
  GVI51_K04015 (2890046): uncharacterized protein [K04371; EC 2.7.11.24]
  GVI51_I05929 (2889376): uncharacterized protein [K06652]
  GVI51_J06083 (2889582): uncharacterized protein [K03348]
  GVI51_M04147 (2891540): uncharacterized protein [K03349]
  GVI51_C01661 (2886773): uncharacterized protein [K03350]
  GVI51_B01727 (2886698): uncharacterized protein [K03351]
  GVI51_K08965 (2890248): uncharacterized protein [K03352]
  GVI51_L09801 (2891082): uncharacterized protein [K03353]
  GVI51_I02079 (2888989): uncharacterized protein [K03355]
  GVI51_H07711 (2888467): uncharacterized protein [K03357]
  GVI51_I04323 (2889031): uncharacterized protein [K03358]
  SWM1 (2891288): SWM1 [K12416]
  GVI51_F06897 (2887673): uncharacterized protein [K03363]
  CBF3D (2891173): CBF3D [K03094]
  CDC53 (2889948): CDC53 [K03347]
  RBX1 (9487983): RBX1 [K03868; EC 2.3.2.32]
  GVI51_M09097 (2891304): uncharacterized protein [K03360]
  GVI51_L02409 (2890860): uncharacterized protein [K03361]
  GVI51_E02013 (2887548): uncharacterized protein [K06656]
  GVI51_J06171 (2889533): uncharacterized protein [K06657]
  GVI51_J09163 (2889927): uncharacterized protein [K06657]
  PHO85 (2890701): PHO85 [K06655; EC 2.7.11.22]
  PHO81 (2890663): PHO81 [K06653]
  PHO80 (2887478): PHO80 [K06654]
  PHO2 (2890989): PHO2 [K02646]
  GVI51_I03289 (2889182): uncharacterized protein [K06659]
  GVI51_J08657 (2889678): uncharacterized protein [K06659]
  GVI51_K01463 (2890021): uncharacterized protein [K08866; EC 2.7.12.1]
  GVI51_H02959 (2888905): uncharacterized protein [K06679]
  GVI51_J01001 (2889851): uncharacterized protein [K02537]
  GVI51_G06743 (2888430): uncharacterized protein [K06680]
  GVI51_I08745 (2889013): uncharacterized protein [K02178; EC 2.7.11.1]
  GVI51_H08107 (2888860): uncharacterized protein [K02180]
  GVI51_L04587 (2890705): uncharacterized protein [K02307]
  GVI51_I09361 (2888933): uncharacterized protein [K02216; EC 2.7.11.1]
  GVI51_G03091 (2888336): uncharacterized protein [K02365; EC 3.4.22.49]
  GVI51_I10681 (2889353): uncharacterized protein [K12575]
  GVI51_L06039 (2890752): uncharacterized protein [K04354]
  PPH21 (2889092): PPH21 [K04382; EC 3.1.3.16]
  TPD3 (2887576): TPD3 [K03456]
  GVI51_H06127 (2888671): uncharacterized protein [K03456]
  GVI51_B01639 (2886633): uncharacterized protein [K12577]
  GVI51_H02563 (2888884): uncharacterized protein [K06687]
  GVI51_J11451 (2889459): uncharacterized protein [K06660; EC 2.7.11.21]
  GVI51_D05995 (2887228): uncharacterized protein [K02181]
  GVI51_F05973 (2887860): uncharacterized protein [K02179]
  GVI51_G06061 (2888077): uncharacterized protein [K06681]
  TEM1 (2891032): TEM1 [K06682]
  GVI51_C04763 (2886923): uncharacterized protein [K06683; EC 2.7.11.1]
  GVI51_B04081 (2886570): uncharacterized protein [K06684; EC 2.7.11.-]
  GVI51_G02915 (2888351): uncharacterized protein [K06684; EC 2.7.11.-]
  GVI51_G02673 (2888285): uncharacterized protein [K06685]
  GVI51_I08921 (2888963): uncharacterized protein [K06639; EC 3.1.3.16, 3.1.3.48]
  GVI51_A00473 (2886426): uncharacterized protein [K03364]
  GVI51_D04565 (2886985): uncharacterized protein [K23469]
  GVI51_M10945 (2891389): uncharacterized protein [K23469]
  GVI51_F05599 (2887743): uncharacterized protein [K02555; EC 3.1.3.48]
  GVI51_K12331 (2889988): uncharacterized protein [K06667; EC 2.7.11.22]
  GVI51_C00319 (2886750): uncharacterized protein [K02219]
  GVI51_K00539 (2890514): uncharacterized protein [K03114; EC 2.7.11.1]
  MET30 (2890930): MET30 [K10259]
  GVI51_K08371 (2890318): uncharacterized protein [K02515; EC 2.7.11.-]
  GVI51_C00341 (2886760): uncharacterized protein [K02516; EC 2.1.1.320]
  GVI51_K05555 (2890467): uncharacterized protein [K06668; EC 2.7.11.-]
  MEC3 (2891333): MEC3 [K02544]
  GVI51_G09031 (2888046): uncharacterized protein [K06663]
  GVI51_J07073 (2889574): uncharacterized protein [K02830; EC 3.1.11.2]
  GVI51_L11913 (2890952): uncharacterized protein [K06662]
  GVI51_C00297 (2886754): uncharacterized protein [K02543]
  GVI51_J08261 (2889706): uncharacterized protein [K12578]
  GVI51_B00165 (2886551): uncharacterized protein [K11272]
  GVI51_M02145 (2891769): uncharacterized protein [K02831; EC 2.7.11.-]
  DUN1 (2890984): DUN1 [K06641; EC 2.7.11.1]
  GVI51_B04807 (2886588): uncharacterized protein [K09173]
  GVI51_H03531 (2888903): uncharacterized protein [K09173]
  CYC8 (2887231): CYC8 [K06665]
  TUP1 (2886749): TUP1 [K06666]
  GVI51_E00341 (2887491): uncharacterized protein [K06666]
  GVI51_F01837 (2887737): uncharacterized protein [K06636]
  GVI51_H02585 (2888562): uncharacterized protein [K06669]
  GVI51_C04191 (2886772): uncharacterized protein [K06670]
  GVI51_I05071 (2889201): uncharacterized protein [K06671]
  GVI51_F05423 (2887644): uncharacterized protein [K06672]
  GVI51_I06523 (2889065): uncharacterized protein [K06673]
  GVI51_D05225 (2887085): uncharacterized protein [K06674]
  GVI51_L12133 (2890688): uncharacterized protein [K06675]
  GVI51_M09515 (2891324): uncharacterized protein [K06676]
  GVI51_C02915 (2886859): uncharacterized protein [K06677]
  GVI51_M01309 (2891175): uncharacterized protein [K06678]

This pathway is Cell cycle - yeast - Nakaseomyces glabratus.
KEGG pathway cgr04111
Class: Cellular Processes > Cell growth and death
